RNA processing > RNA modification > tRNA methylation > TRM9-TRM112 tRNA uridine-methyltransferase complex > component TRM112
Brassica napus, MapMan bin assignment (PLAZA 5.0)

Identifier: 16.5.7.4.2
Parent bin: RNA processing > RNA modification > tRNA methylation > TRM9-TRM112 tRNA uridine-methyltransferase complex

Genes assigned to this bin (6):
A07p14580 A07p43490 A09p42510 C05p21390 C06p52130 C07p21470
